PanModelwithfullOG (Yeast-Species-GEMs, pan): Reactions with no subsystem (part 15 of 21)
Organism: Saccharomyces cerevisiae S288C
2502 reactions and 2359 genes.

1700. lysoPC acyltransferase (1-16:1, 2-18:1), mitochondrial membrane (r_2815)
   1-acylglycerophosphocholine (16:1) + oleoyl-CoA -> phosphatidylcholine (1-16:1, 2-18:1) + CoA  (mitochondrial membrane)

1701. phosphatidylcholine (1-16:1, 2-18:1) transport, ER membrane-mitochondrial membrane (r_3786)
   phosphatidylcholine (1-16:1, 2-18:1) [endoplasmic reticulum membrane] <-> phosphatidylcholine (1-16:1, 2-18:1) [mitochondrial membrane]

1702. lysoPC acyltransferase (1-18:0, 2-18:1), mitochondrial membrane (r_2817)
   1-acylglycerophosphocholine (18:0) + oleoyl-CoA -> phosphatidylcholine (1-18:0, 2-18:1) + CoA  (mitochondrial membrane)

1703. phosphatidylcholine (1-18:0, 2-18:1) transport, ER membrane-mitochondrial membrane (r_3787)
   phosphatidylcholine (1-18:0, 2-18:1) [endoplasmic reticulum membrane] <-> phosphatidylcholine (1-18:0, 2-18:1) [mitochondrial membrane]

1704. lysoPC acyltransferase (1-18:1, 2-18:1), mitochondrial membrane (r_2819)
   1-acylglycerophosphocholine (18:1) + oleoyl-CoA -> phosphatidylcholine (1-18:1, 2-18:1) + CoA  (mitochondrial membrane)

1705. phosphatidylcholine (1-18:1, 2-18:1) transport, ER membrane-mitochondrial membrane (r_3788)
   phosphatidylcholine (1-18:1, 2-18:1) [endoplasmic reticulum membrane] <-> phosphatidylcholine (1-18:1, 2-18:1) [mitochondrial membrane]

1706. coenzyme A transport, mitochondrial membrane-cytoplasm (r_3680)
   CoA [mitochondrial membrane] <-> CoA [cytoplasm]
   Genes: LEU5 [YHR002W]
   MetaNetX MNXR96815

1707. TAG (1-16:0, 2-16:1, 3-16:0) transport, ER membrane-lipid particle (r_3685)
   triglyceride (1-16:0, 2-16:1, 3-16:0) [endoplasmic reticulum membrane] <-> triglyceride (1-16:0, 2-16:1, 3-16:0) [lipid particle]

1708. TAG (1-16:0, 2-16:1, 3-16:1) transport, ER membrane-lipid particle (r_3686)
   triglyceride (1-16:0, 2-16:1, 3-16:1) [endoplasmic reticulum membrane] <-> triglyceride (1-16:0, 2-16:1, 3-16:1) [lipid particle]

1709. TAG (1-16:0, 2-16:1, 3-18:0) transport, ER membrane-lipid particle (r_3687)
   triglyceride (1-16:0, 2-16:1, 3-18:0) [endoplasmic reticulum membrane] <-> triglyceride (1-16:0, 2-16:1, 3-18:0) [lipid particle]

1710. TAG (1-16:0, 2-16:1, 3-18:1) transport, ER membrane-lipid particle (r_3688)
   triglyceride (1-16:0, 2-16:1, 3-18:1) [endoplasmic reticulum membrane] <-> triglyceride (1-16:0, 2-16:1, 3-18:1) [lipid particle]

1711. TAG (1-16:1, 2-16:1, 3-16:0) transport, ER membrane-lipid particle (r_3689)
   triglyceride (1-16:1, 2-16:1, 3-16:0) [endoplasmic reticulum membrane] <-> triglyceride (1-16:1, 2-16:1, 3-16:0) [lipid particle]

1712. TAG (1-16:1, 2-16:1, 3-16:1) transport, ER membrane-lipid particle (r_3690)
   triglyceride (1-16:1, 2-16:1, 3-16:1) [endoplasmic reticulum membrane] <-> triglyceride (1-16:1, 2-16:1, 3-16:1) [lipid particle]

1713. TAG (1-16:1, 2-16:1, 3-18:0) transport, ER membrane-lipid particle (r_3691)
   triglyceride (1-16:1, 2-16:1, 3-18:0) [endoplasmic reticulum membrane] <-> triglyceride (1-16:1, 2-16:1, 3-18:0) [lipid particle]

1714. TAG (1-16:1, 2-16:1, 3-18:1) transport, ER membrane-lipid particle (r_3692)
   triglyceride (1-16:1, 2-16:1, 3-18:1) [endoplasmic reticulum membrane] <-> triglyceride (1-16:1, 2-16:1, 3-18:1) [lipid particle]

1715. TAG (1-18:0, 2-16:1, 3-16:0) transport, ER membrane-lipid particle (r_3693)
   triglyceride (1-18:0, 2-16:1, 3-16:0) [endoplasmic reticulum membrane] <-> triglyceride (1-18:0, 2-16:1, 3-16:0) [lipid particle]

1716. TAG (1-18:0, 2-16:1, 3-16:1) transport, ER membrane-lipid particle (r_3694)
   triglyceride (1-18:0, 2-16:1, 3-16:1) [endoplasmic reticulum membrane] <-> triglyceride (1-18:0, 2-16:1, 3-16:1) [lipid particle]

1717. TAG (1-18:0, 2-16:1, 3-18:0) transport, ER membrane-lipid particle (r_3695)
   triglyceride (1-18:0, 2-16:1, 3-18:0) [endoplasmic reticulum membrane] <-> triglyceride (1-18:0, 2-16:1, 3-18:0) [lipid particle]

1718. TAG (1-18:0, 2-16:1, 3-18:1) transport, ER membrane-lipid particle (r_3696)
   triglyceride (1-18:0, 2-16:1, 3-18:1) [endoplasmic reticulum membrane] <-> triglyceride (1-18:0, 2-16:1, 3-18:1) [lipid particle]

1719. TAG (1-18:1, 2-16:1, 3-16:0) transport, ER membrane-lipid particle (r_3697)
   triglyceride (1-18:1, 2-16:1, 3-16:0) [endoplasmic reticulum membrane] <-> triglyceride (1-18:1, 2-16:1, 3-16:0) [lipid particle]

1720. TAG (1-18:1, 2-16:1, 3-16:1) transport, ER membrane-lipid particle (r_3698)
   triglyceride (1-18:1, 2-16:1, 3-16:1) [endoplasmic reticulum membrane] <-> triglyceride (1-18:1, 2-16:1, 3-16:1) [lipid particle]

1721. TAG (1-18:1, 2-16:1, 3-18:0) transport, ER membrane-lipid particle (r_3699)
   triglyceride (1-18:1, 2-16:1, 3-18:0) [endoplasmic reticulum membrane] <-> triglyceride (1-18:1, 2-16:1, 3-18:0) [lipid particle]

1722. TAG (1-18:1, 2-16:1, 3-18:1) transport, ER membrane-lipid particle (r_3700)
   triglyceride (1-18:1, 2-16:1, 3-18:1) [endoplasmic reticulum membrane] <-> triglyceride (1-18:1, 2-16:1, 3-18:1) [lipid particle]

1723. TAG (1-16:0, 2-18:1, 3-16:0) transport, ER membrane-lipid particle (r_3701)
   triglyceride (1-16:0, 2-18:1, 3-16:0) [endoplasmic reticulum membrane] <-> triglyceride (1-16:0, 2-18:1, 3-16:0) [lipid particle]

1724. TAG (1-16:0, 2-18:1, 3-16:1) transport, ER membrane-lipid particle (r_3702)
   triglyceride (1-16:0, 2-18:1, 3-16:1) [endoplasmic reticulum membrane] <-> triglyceride (1-16:0, 2-18:1, 3-16:1) [lipid particle]

1725. TAG (1-16:0, 2-18:1, 3-18:0) transport, ER membrane-lipid particle (r_3703)
   triglyceride (1-16:0, 2-18:1, 3-18:0) [endoplasmic reticulum membrane] <-> triglyceride (1-16:0, 2-18:1, 3-18:0) [lipid particle]

1726. TAG (1-16:0, 2-18:1, 3-18:1) transport, ER membrane-lipid particle (r_3704)
   triglyceride (1-16:0, 2-18:1, 3-18:1) [endoplasmic reticulum membrane] <-> triglyceride (1-16:0, 2-18:1, 3-18:1) [lipid particle]

1727. TAG (1-16:1, 2-18:1, 3-16:0) transport, ER membrane-lipid particle (r_3705)
   triglyceride (1-16:1, 2-18:1, 3-16:0) [endoplasmic reticulum membrane] <-> triglyceride (1-16:1, 2-18:1, 3-16:0) [lipid particle]

1728. TAG (1-16:1, 2-18:1, 3-16:1) transport, ER membrane-lipid particle (r_3706)
   triglyceride (1-16:1, 2-18:1, 3-16:1) [endoplasmic reticulum membrane] <-> triglyceride (1-16:1, 2-18:1, 3-16:1) [lipid particle]

1729. TAG (1-16:1, 2-18:1, 3-18:0) transport, ER membrane-lipid particle (r_3707)
   triglyceride (1-16:1, 2-18:1, 3-18:0) [endoplasmic reticulum membrane] <-> triglyceride (1-16:1, 2-18:1, 3-18:0) [lipid particle]

1730. TAG (1-16:1, 2-18:1, 3-18:1) transport, ER membrane-lipid particle (r_3708)
   triglyceride (1-16:1, 2-18:1, 3-18:1) [endoplasmic reticulum membrane] <-> triglyceride (1-16:1, 2-18:1, 3-18:1) [lipid particle]

1731. TAG (1-18:0, 2-18:1, 3-16:0) transport, ER membrane-lipid particle (r_3709)
   triglyceride (1-18:0, 2-18:1, 3-16:0) [endoplasmic reticulum membrane] <-> triglyceride (1-18:0, 2-18:1, 3-16:0) [lipid particle]

1732. TAG (1-18:0, 2-18:1, 3-16:1) transport, ER membrane-lipid particle (r_3710)
   triglyceride (1-18:0, 2-18:1, 3-16:1) [endoplasmic reticulum membrane] <-> triglyceride (1-18:0, 2-18:1, 3-16:1) [lipid particle]

1733. TAG (1-18:0, 2-18:1, 3-18:0) transport, ER membrane-lipid particle (r_3711)
   triglyceride (1-18:0, 2-18:1, 3-18:0) [endoplasmic reticulum membrane] <-> triglyceride (1-18:0, 2-18:1, 3-18:0) [lipid particle]

1734. TAG (1-18:0, 2-18:1, 3-18:1) transport, ER membrane-lipid particle (r_3712)
   triglyceride (1-18:0, 2-18:1, 3-18:1) [endoplasmic reticulum membrane] <-> triglyceride (1-18:0, 2-18:1, 3-18:1) [lipid particle]

1735. TAG (1-18:1, 2-18:1, 3-16:0) transport, ER membrane-lipid particle (r_3713)
   triglyceride (1-18:1, 2-18:1, 3-16:0) [endoplasmic reticulum membrane] <-> triglyceride (1-18:1, 2-18:1, 3-16:0) [lipid particle]

1736. TAG (1-18:1, 2-18:1, 3-16:1) transport, ER membrane-lipid particle (r_3714)
   triglyceride (1-18:1, 2-18:1, 3-16:1) [endoplasmic reticulum membrane] <-> triglyceride (1-18:1, 2-18:1, 3-16:1) [lipid particle]

1737. TAG (1-18:1, 2-18:1, 3-18:0) transport, ER membrane-lipid particle (r_3715)
   triglyceride (1-18:1, 2-18:1, 3-18:0) [endoplasmic reticulum membrane] <-> triglyceride (1-18:1, 2-18:1, 3-18:0) [lipid particle]

1738. TAG (1-18:1, 2-18:1, 3-18:1) transport, ER membrane-lipid particle (r_3716)
   triglyceride (1-18:1, 2-18:1, 3-18:1) [endoplasmic reticulum membrane] <-> triglyceride (1-18:1, 2-18:1, 3-18:1) [lipid particle]

1739. ergosteryl palmitoleate transport, ER membrane-lipid particle (r_3721)
   ergosteryl palmitoleate [endoplasmic reticulum membrane] <-> ergosteryl palmitoleate [lipid particle]

1740. ergosteryl oleate transport, ER membrane-lipid particle (r_3722)
   ergosteryl oleate [endoplasmic reticulum membrane] <-> ergosteryl oleate [lipid particle]

1741. episteryl palmitoleate transport, ER membrane-lipid particle (r_3723)
   episteryl palmitoleate [endoplasmic reticulum membrane] <-> episteryl palmitoleate [lipid particle]

1742. episteryl ester hydrolase (16:1), lipid particle (r_3254), EC 3.1.1.13
   H2O + episteryl palmitoleate -> H+ + palmitoleate + episterol  (lipid particle)
   Genes: YEH1 [YLL012W]

1743. episteryl oleate transport, ER membrane-lipid particle (r_3724)
   episteryl oleate [endoplasmic reticulum membrane] <-> episteryl oleate [lipid particle]

1744. episteryl ester hydrolase (18:1), lipid particle (r_3255), EC 3.1.1.13
   H2O + episteryl oleate -> H+ + oleate + episterol  (lipid particle)
   Genes: YEH1 [YLL012W]

1745. fecosteryl palmitoleate transport, ER membrane-lipid particle (r_3725)
   fecosteryl palmitoleate [endoplasmic reticulum membrane] <-> fecosteryl palmitoleate [lipid particle]

1746. fecosteryl ester hydrolase (16:1), lipid particle (r_3256), EC 3.1.1.13
   H2O + fecosteryl palmitoleate -> fecosterol + H+ + palmitoleate  (lipid particle)
   Genes: YEH1 [YLL012W]

1747. fecosteryl oleate transport, ER membrane-lipid particle (r_3726)
   fecosteryl oleate [endoplasmic reticulum membrane] <-> fecosteryl oleate [lipid particle]

1748. fecosteryl ester hydrolase (18:1), lipid particle (r_3257), EC 3.1.1.13
   H2O + fecosteryl oleate -> fecosterol + H+ + oleate  (lipid particle)
   Genes: YEH1 [YLL012W]

1749. lanosteryl palmitoleate transport, ER membrane-lipid particle (r_3727)
   lanosteryl palmitoleate [endoplasmic reticulum membrane] <-> lanosteryl palmitoleate [lipid particle]

1750. lanosteryl ester hydrolase (16:1), lipid particle (r_3258), EC 3.1.1.13
   H2O + lanosteryl palmitoleate -> H+ + palmitoleate + lanosterol  (lipid particle)
   Genes: YEH1 [YLL012W]

1751. lanosteryl oleate transport, ER membrane-lipid particle (r_3728)
   lanosteryl oleate [endoplasmic reticulum membrane] <-> lanosteryl oleate [lipid particle]

1752. lanosteryl ester hydrolase (18:1), lipid particle (r_3259), EC 3.1.1.13
   H2O + lanosteryl oleate -> H+ + oleate + lanosterol  (lipid particle)
   Genes: YEH1 [YLL012W]
   MetaNetX MNXR119160

1753. zymosteryl palmitoleate transport, ER membrane-lipid particle (r_3729)
   zymosteryl palmitoleate [endoplasmic reticulum membrane] <-> zymosteryl palmitoleate [lipid particle]

1754. zymosteryl ester hydrolase (16:1), lipid particle (r_3260), EC 3.1.1.13
   H2O + zymosteryl palmitoleate -> H+ + zymosterol + palmitoleate  (lipid particle)
   Genes: YEH1 [YLL012W]

1755. zymosteryl oleate transport, ER membrane-lipid particle (r_3730)
   zymosteryl oleate [endoplasmic reticulum membrane] <-> zymosteryl oleate [lipid particle]

1756. zymosteryl ester hydrolase (18:1), lipid particle (r_3261), EC 3.1.1.13
   H2O + zymosteryl oleate -> H+ + zymosterol + oleate  (lipid particle)
   Genes: YEH1 [YLL012W]

1757. phosphatidylcholine (1-16:0, 2-16:1) transport, ER membrane-lipid particle (r_3731)
   phosphatidylcholine (1-16:0, 2-16:1) [endoplasmic reticulum membrane] <-> phosphatidylcholine (1-16:0, 2-16:1) [lipid particle]

1758. phosphatidylcholine (1-16:1, 2-16:1) transport, ER membrane-lipid particle (r_3732)
   phosphatidylcholine (1-16:1, 2-16:1) [endoplasmic reticulum membrane] <-> phosphatidylcholine (1-16:1, 2-16:1) [lipid particle]

1759. phosphatidylcholine (1-18:0, 2-16:1) transport, ER membrane-lipid particle (r_3733)
   phosphatidylcholine (1-18:0, 2-16:1) [endoplasmic reticulum membrane] <-> phosphatidylcholine (1-18:0, 2-16:1) [lipid particle]

1760. phosphatidylcholine (1-18:1, 2-16:1) transport, ER membrane-lipid particle (r_3734)
   phosphatidylcholine (1-18:1, 2-16:1) [endoplasmic reticulum membrane] <-> phosphatidylcholine (1-18:1, 2-16:1) [lipid particle]

1761. phosphatidylcholine (1-16:0, 2-18:1) transport, ER membrane-lipid particle (r_3735)
   phosphatidylcholine (1-16:0, 2-18:1) [endoplasmic reticulum membrane] <-> phosphatidylcholine (1-16:0, 2-18:1) [lipid particle]

1762. phosphatidylcholine (1-16:1, 2-18:1) transport, ER membrane-lipid particle (r_3736)
   phosphatidylcholine (1-16:1, 2-18:1) [endoplasmic reticulum membrane] <-> phosphatidylcholine (1-16:1, 2-18:1) [lipid particle]

1763. phosphatidylcholine (1-18:0, 2-18:1) transport, ER membrane-lipid particle (r_3737)
   phosphatidylcholine (1-18:0, 2-18:1) [endoplasmic reticulum membrane] <-> phosphatidylcholine (1-18:0, 2-18:1) [lipid particle]

1764. phosphatidylcholine (1-18:1, 2-18:1) transport, ER membrane-lipid particle (r_3738)
   phosphatidylcholine (1-18:1, 2-18:1) [endoplasmic reticulum membrane] <-> phosphatidylcholine (1-18:1, 2-18:1) [lipid particle]

1765. 1-acylglycerophosphocholine (16:0) transport, ER membrane-lipid particle (r_3747)
   1-acylglycerophosphocholine (16:0) [endoplasmic reticulum membrane] <-> 1-acylglycerophosphocholine (16:0) [lipid particle]

1766. 1-acylglycerophosphocholine (16:1) transport, ER membrane-lipid particle (r_3748)
   1-acylglycerophosphocholine (16:1) [endoplasmic reticulum membrane] <-> 1-acylglycerophosphocholine (16:1) [lipid particle]

1767. 1-acylglycerophosphocholine (18:0) transport, ER membrane-lipid particle (r_3749)
   1-acylglycerophosphocholine (18:0) [endoplasmic reticulum membrane] <-> 1-acylglycerophosphocholine (18:0) [lipid particle]

1768. 1-acylglycerophosphocholine (18:1) transport, ER membrane-lipid particle (r_3750)
   1-acylglycerophosphocholine (18:1) [endoplasmic reticulum membrane] <-> 1-acylglycerophosphocholine (18:1) [lipid particle]

1769. 1-acylglycerophosphoethanolamine (16:0) transport, ER membrane-lipid particle (r_3751)
   1-acylglycerophosphoethanolamine (16:0) [endoplasmic reticulum membrane] <-> 1-acylglycerophosphoethanolamine (16:0) [lipid particle]

1770. 1-acylglycerophosphoethanolamine (16:1) transport, ER membrane-lipid particle (r_3752)
   1-acylglycerophosphoethanolamine (16:1) [endoplasmic reticulum membrane] <-> 1-acylglycerophosphoethanolamine (16:1) [lipid particle]

1771. 1-acylglycerophosphoethanolamine (18:0) transport, ER membrane-lipid particle (r_3753)
   1-acylglycerophosphoethanolamine (18:0) [endoplasmic reticulum membrane] <-> 1-acylglycerophosphoethanolamine (18:0) [lipid particle]

1772. 1-acylglycerophosphoethanolamine (18:1) transport, ER membrane-lipid particle (r_3754)
   1-acylglycerophosphoethanolamine (18:1) [endoplasmic reticulum membrane] <-> 1-acylglycerophosphoethanolamine (18:1) [lipid particle]

1773. phosphatidate (1-16:0, 2-18:1) transport, lipid particle-ER membrane (r_3755)
   phosphatidate (1-16:0, 2-18:1) [lipid particle] <-> phosphatidate (1-16:0, 2-18:1) [endoplasmic reticulum membrane]

1774. phosphatidate (1-16:0, 2-18:1) transport, ER membrane-mitochondrial membrane (r_3763)
   phosphatidate (1-16:0, 2-18:1) [endoplasmic reticulum membrane] <-> phosphatidate (1-16:0, 2-18:1) [mitochondrial membrane]

1775. phosphatidate (1-16:0, 2-18:1) transport, ER membrane-Golgi membrane (r_3801)
   phosphatidate (1-16:0, 2-18:1) [endoplasmic reticulum membrane] <-> phosphatidate (1-16:0, 2-18:1) [Golgi membrane]

1776. PA phosphatase (1-16:0, 2-18:1), Golgi membrane (r_2361), EC 3.1.3.-, 3.1.3.4
   H2O + phosphatidate (1-16:0, 2-18:1) -> phosphate + diglyceride (1-16:0, 2-18:1)  (Golgi membrane)
   Genes: LPP1 [YDR503C]

1777. PA kinase (1-16:0, 2-18:1), Golgi membrane (r_3336)
   phosphatidate (1-16:0, 2-18:1) + ATP <-> ADP + 1,2-diacylglycerol 3-diphosphate (1-16:0, 2-18:1)  (Golgi membrane)

1778. DGPP phosphatase (1-16:0, 2-18:1), Golgi membrane (r_3236), EC 3.1.3.-, 3.1.3.4
   H2O + 1,2-diacylglycerol 3-diphosphate (1-16:0, 2-18:1) -> phosphate + phosphatidate (1-16:0, 2-18:1) + H+  (Golgi membrane)
   Genes: LPP1 [YDR503C]

1779. phosphatidate (1-16:0, 2-18:1) transport, ER membrane-vacuolar membrane (r_3833)
   phosphatidate (1-16:0, 2-18:1) [endoplasmic reticulum membrane] <-> phosphatidate (1-16:0, 2-18:1) [vacuolar membrane]

1780. PA kinase (1-16:0, 2-18:1), vacuolar membrane (r_3344)
   phosphatidate (1-16:0, 2-18:1) + ATP <-> ADP + 1,2-diacylglycerol 3-diphosphate (1-16:0, 2-18:1)  (vacuolar membrane)

1781. phosphatidate (1-16:0, 2-18:1) transport, cell envelope-ER membrane (r_3907)
   phosphatidate (1-16:0, 2-18:1) [cell envelope] <-> phosphatidate (1-16:0, 2-18:1) [endoplasmic reticulum membrane]

1782. phosphatidate (1-16:0, 2-18:1) [endoplasmic reticulum membrane] SLIME rxn (r_4081)
   phosphatidate (1-16:0, 2-18:1) [endoplasmic reticulum membrane] -> 0.67494 phosphatidate backbone [endoplasmic reticulum membrane] + 0.256429 C16:0 chain [cytoplasm] + 0.282467 C18:1 chain [cytoplasm]
   Note: NOTES: pseudo-reaction part of the SLIMEr formalism (PR #112); units in mg/gDWh

1783. phosphatidate transport (r_4057)
   phosphatidate backbone [endoplasmic reticulum membrane] -> phosphatidate backbone [cytoplasm]
   Note: NOTES: pseudo-reaction part of the SLIMEr formalism (PR #112); units in mg/gDWh

1784. phosphatidate (1-16:1, 2-18:1) transport, lipid particle-ER membrane (r_3756)
   phosphatidate (1-16:1, 2-18:1) [lipid particle] <-> phosphatidate (1-16:1, 2-18:1) [endoplasmic reticulum membrane]

1785. phosphatidate (1-16:1, 2-18:1) transport, ER membrane-mitochondrial membrane (r_3764)
   phosphatidate (1-16:1, 2-18:1) [endoplasmic reticulum membrane] <-> phosphatidate (1-16:1, 2-18:1) [mitochondrial membrane]

1786. phosphatidate (1-16:1, 2-18:1) transport, ER membrane-Golgi membrane (r_3802)
   phosphatidate (1-16:1, 2-18:1) [endoplasmic reticulum membrane] <-> phosphatidate (1-16:1, 2-18:1) [Golgi membrane]

1787. PA phosphatase (1-16:1, 2-18:1), Golgi membrane (r_2363), EC 3.1.3.-, 3.1.3.4
   H2O + phosphatidate (1-16:1, 2-18:1) -> phosphate + diglyceride (1-16:1, 2-18:1)  (Golgi membrane)
   Genes: LPP1 [YDR503C]

1788. PA kinase (1-16:1, 2-18:1), Golgi membrane (r_3337)
   phosphatidate (1-16:1, 2-18:1) + ATP <-> ADP + 1,2-diacylglycerol 3-diphosphate (1-16:1, 2-18:1)  (Golgi membrane)

1789. DGPP phosphatase (1-16:1, 2-18:1), Golgi membrane (r_3237), EC 3.1.3.-, 3.1.3.4
   H2O + 1,2-diacylglycerol 3-diphosphate (1-16:1, 2-18:1) -> phosphate + phosphatidate (1-16:1, 2-18:1) + H+  (Golgi membrane)
   Genes: LPP1 [YDR503C]

1790. phosphatidate (1-16:1, 2-18:1) transport, ER membrane-vacuolar membrane (r_3834)
   phosphatidate (1-16:1, 2-18:1) [endoplasmic reticulum membrane] <-> phosphatidate (1-16:1, 2-18:1) [vacuolar membrane]

1791. PA kinase (1-16:1, 2-18:1), vacuolar membrane (r_3345)
   phosphatidate (1-16:1, 2-18:1) + ATP <-> ADP + 1,2-diacylglycerol 3-diphosphate (1-16:1, 2-18:1)  (vacuolar membrane)

1792. phosphatidate (1-16:1, 2-18:1) transport, cell envelope-ER membrane (r_3908)
   phosphatidate (1-16:1, 2-18:1) [cell envelope] <-> phosphatidate (1-16:1, 2-18:1) [endoplasmic reticulum membrane]

1793. phosphatidate (1-16:1, 2-18:1) [endoplasmic reticulum membrane] SLIME rxn (r_4083)
   phosphatidate (1-16:1, 2-18:1) [endoplasmic reticulum membrane] -> 0.672924 phosphatidate backbone [endoplasmic reticulum membrane] + 0.254413 C16:1 chain [cytoplasm] + 0.282467 C18:1 chain [cytoplasm]
   Note: NOTES: pseudo-reaction part of the SLIMEr formalism (PR #112); units in mg/gDWh

1794. phosphatidate (1-18:0, 2-18:1) transport, lipid particle-ER membrane (r_3757)
   phosphatidate (1-18:0, 2-18:1) [lipid particle] <-> phosphatidate (1-18:0, 2-18:1) [endoplasmic reticulum membrane]

1795. phosphatidate (1-18:0, 2-18:1) transport, ER membrane-Golgi membrane (r_3803)
   phosphatidate (1-18:0, 2-18:1) [endoplasmic reticulum membrane] <-> phosphatidate (1-18:0, 2-18:1) [Golgi membrane]

1796. PA phosphatase (1-18:0, 2-18:1), Golgi membrane (r_2365), EC 3.1.3.-, 3.1.3.4
   H2O + phosphatidate (1-18:0, 2-18:1) -> phosphate + diglyceride (1-18:0, 2-18:1)  (Golgi membrane)
   Genes: LPP1 [YDR503C]

1797. PA kinase (1-18:0, 2-18:1), Golgi membrane (r_3338)
   phosphatidate (1-18:0, 2-18:1) + ATP <-> ADP + 1,2-diacylglycerol 3-diphosphate (1-18:0, 2-18:1)  (Golgi membrane)

1798. DGPP phosphatase (1-18:0, 2-18:1), Golgi membrane (r_3238), EC 3.1.3.-, 3.1.3.4
   H2O + 1,2-diacylglycerol 3-diphosphate (1-18:0, 2-18:1) -> phosphate + phosphatidate (1-18:0, 2-18:1) + H+  (Golgi membrane)
   Genes: LPP1 [YDR503C]

1799. phosphatidate (1-18:0, 2-18:1) transport, ER membrane-vacuolar membrane (r_3835)
   phosphatidate (1-18:0, 2-18:1) [endoplasmic reticulum membrane] <-> phosphatidate (1-18:0, 2-18:1) [vacuolar membrane]

1800. PA kinase (1-18:0, 2-18:1), vacuolar membrane (r_3346)
   phosphatidate (1-18:0, 2-18:1) + ATP <-> ADP + 1,2-diacylglycerol 3-diphosphate (1-18:0, 2-18:1)  (vacuolar membrane)

1801. phosphatidate (1-18:0, 2-18:1) transport, cell envelope-ER membrane (r_3909)
   phosphatidate (1-18:0, 2-18:1) [cell envelope] <-> phosphatidate (1-18:0, 2-18:1) [endoplasmic reticulum membrane]

1802. phosphatidate (1-18:0, 2-18:1) [endoplasmic reticulum membrane] SLIME rxn (r_4085)
   phosphatidate (1-18:0, 2-18:1) [endoplasmic reticulum membrane] -> 0.702993 phosphatidate backbone [endoplasmic reticulum membrane] + 0.284483 C18:0 chain [cytoplasm] + 0.282467 C18:1 chain [cytoplasm]
   Note: NOTES: pseudo-reaction part of the SLIMEr formalism (PR #112); units in mg/gDWh

1803. phosphatidate (1-18:1, 2-18:1) transport, lipid particle-ER membrane (r_3758)
   phosphatidate (1-18:1, 2-18:1) [lipid particle] <-> phosphatidate (1-18:1, 2-18:1) [endoplasmic reticulum membrane]

1804. phosphatidate (1-18:1, 2-18:1) transport, ER membrane-Golgi membrane (r_3804)
   phosphatidate (1-18:1, 2-18:1) [endoplasmic reticulum membrane] <-> phosphatidate (1-18:1, 2-18:1) [Golgi membrane]

1805. PA phosphatase (1-18:1, 2-18:1), Golgi membrane (r_2367), EC 3.1.3.-, 3.1.3.4
   H2O + phosphatidate (1-18:1, 2-18:1) -> phosphate + diglyceride (1-18:1, 2-18:1)  (Golgi membrane)
   Genes: LPP1 [YDR503C]

1806. PA kinase (1-18:1, 2-18:1), Golgi membrane (r_3339)
   phosphatidate (1-18:1, 2-18:1) + ATP <-> ADP + 1,2-diacylglycerol 3-diphosphate (1-18:1, 2-18:1)  (Golgi membrane)

1807. DGPP phosphatase (1-18:1, 2-18:1), Golgi membrane (r_3239), EC 3.1.3.-, 3.1.3.4
   H2O + 1,2-diacylglycerol 3-diphosphate (1-18:1, 2-18:1) -> phosphate + phosphatidate (1-18:1, 2-18:1) + H+  (Golgi membrane)
   Genes: LPP1 [YDR503C]

1808. phosphatidate (1-18:1, 2-18:1) transport, ER membrane-vacuolar membrane (r_3836)
   phosphatidate (1-18:1, 2-18:1) [endoplasmic reticulum membrane] <-> phosphatidate (1-18:1, 2-18:1) [vacuolar membrane]

1809. PA kinase (1-18:1, 2-18:1), vacuolar membrane (r_3347)
   phosphatidate (1-18:1, 2-18:1) + ATP <-> ADP + 1,2-diacylglycerol 3-diphosphate (1-18:1, 2-18:1)  (vacuolar membrane)

1810. phosphatidate (1-18:1, 2-18:1) transport, cell envelope-ER membrane (r_3910)
   phosphatidate (1-18:1, 2-18:1) [cell envelope] <-> phosphatidate (1-18:1, 2-18:1) [endoplasmic reticulum membrane]

1811. phosphatidate (1-18:1, 2-18:1) [endoplasmic reticulum membrane] SLIME rxn (r_4087)
   phosphatidate (1-18:1, 2-18:1) [endoplasmic reticulum membrane] -> 0.700978 phosphatidate backbone [endoplasmic reticulum membrane] + 0.564934 C18:1 chain [cytoplasm]
   Note: NOTES: pseudo-reaction part of the SLIMEr formalism (PR #112); units in mg/gDWh

1812. phosphatidyl-L-serine (1-16:0, 2-16:1) transport, ER membrane-mitochondrial membrane (r_3765)
   phosphatidyl-L-serine (1-16:0, 2-16:1) [endoplasmic reticulum membrane] <-> phosphatidyl-L-serine (1-16:0, 2-16:1) [mitochondrial membrane]

1813. phosphatidyl-L-serine (1-16:1, 2-16:1) transport, ER membrane-mitochondrial membrane (r_3766)
   phosphatidyl-L-serine (1-16:1, 2-16:1) [endoplasmic reticulum membrane] <-> phosphatidyl-L-serine (1-16:1, 2-16:1) [mitochondrial membrane]

1814. phosphatidyl-L-serine (1-18:0, 2-16:1) transport, ER membrane-mitochondrial membrane (r_3767)
   phosphatidyl-L-serine (1-18:0, 2-16:1) [endoplasmic reticulum membrane] <-> phosphatidyl-L-serine (1-18:0, 2-16:1) [mitochondrial membrane]

1815. phosphatidyl-L-serine (1-18:1, 2-16:1) transport, ER membrane-mitochondrial membrane (r_3768)
   phosphatidyl-L-serine (1-18:1, 2-16:1) [endoplasmic reticulum membrane] <-> phosphatidyl-L-serine (1-18:1, 2-16:1) [mitochondrial membrane]

1816. phosphatidyl-L-serine (1-16:0, 2-18:1) transport, ER membrane-mitochondrial membrane (r_3769)
   phosphatidyl-L-serine (1-16:0, 2-18:1) [endoplasmic reticulum membrane] <-> phosphatidyl-L-serine (1-16:0, 2-18:1) [mitochondrial membrane]

1817. phosphatidyl-L-serine (1-16:1, 2-18:1) transport, ER membrane-mitochondrial membrane (r_3770)
   phosphatidyl-L-serine (1-16:1, 2-18:1) [endoplasmic reticulum membrane] <-> phosphatidyl-L-serine (1-16:1, 2-18:1) [mitochondrial membrane]

1818. phosphatidyl-L-serine (1-18:0, 2-18:1) transport, ER membrane-mitochondrial membrane (r_3771)
   phosphatidyl-L-serine (1-18:0, 2-18:1) [endoplasmic reticulum membrane] <-> phosphatidyl-L-serine (1-18:0, 2-18:1) [mitochondrial membrane]

1819. phosphatidyl-L-serine (1-18:1, 2-18:1) transport, ER membrane-mitochondrial membrane (r_3772)
   phosphatidyl-L-serine (1-18:1, 2-18:1) [endoplasmic reticulum membrane] <-> phosphatidyl-L-serine (1-18:1, 2-18:1) [mitochondrial membrane]

1820. phosphatidylethanolamine (1-16:0, 2-16:1) transport, mitochondrial membrane-ER membrane (r_3773)
   phosphatidylethanolamine (1-16:0, 2-16:1) [mitochondrial membrane] <-> phosphatidylethanolamine (1-16:0, 2-16:1) [endoplasmic reticulum membrane]

1821. phosphatidylethanolamine (1-16:0, 2-16:1) [endoplasmic reticulum membrane] SLIME rxn (r_3997)
   phosphatidylethanolamine (1-16:0, 2-16:1) [endoplasmic reticulum membrane] -> 0.689954 phosphatidylethanolamine backbone [endoplasmic reticulum membrane] + 0.256429 C16:0 chain [cytoplasm] + 0.254413 C16:1 chain [cytoplasm]
   Note: NOTES: pseudo-reaction part of the SLIMEr formalism (PR #112); units in mg/gDWh

1822. phosphatidylethanolamine transport, ER membrane-cytoplasm (r_4005)
   phosphatidylethanolamine backbone [endoplasmic reticulum membrane] <-> phosphatidylethanolamine backbone [cytoplasm]
   MetaNetX MNXR102505
   Note: NOTES: pseudo-reaction part of the SLIMEr formalism (PR #112); units in mg/gDWh

1823. phosphatidylethanolamine (1-16:0, 2-16:1) transport, ER membrane-lipid particle (r_3739)
   phosphatidylethanolamine (1-16:0, 2-16:1) [endoplasmic reticulum membrane] <-> phosphatidylethanolamine (1-16:0, 2-16:1) [lipid particle]

1824. phosphatidylethanolamine (1-16:0, 2-16:1) transport, Golgi membrane-ER membrane (r_3821)
   phosphatidylethanolamine (1-16:0, 2-16:1) [Golgi membrane] <-> phosphatidylethanolamine (1-16:0, 2-16:1) [endoplasmic reticulum membrane]
   Genes: DNF2 [YDR093W]

1825. phosphatidylethanolamine (1-16:0, 2-16:1) transport, vacuolar membrane-ER membrane (r_3853)
   phosphatidylethanolamine (1-16:0, 2-16:1) [vacuolar membrane] <-> phosphatidylethanolamine (1-16:0, 2-16:1) [endoplasmic reticulum membrane]

1826. phosphatidylethanolamine (1-16:0, 2-16:1) transport, ER membrane-cell envelope (r_3885)
   phosphatidylethanolamine (1-16:0, 2-16:1) [endoplasmic reticulum membrane] <-> phosphatidylethanolamine (1-16:0, 2-16:1) [cell envelope]
   Genes: DNF2 [YDR093W]

1827. phosphatidylethanolamine (1-16:1, 2-16:1) transport, mitochondrial membrane-ER membrane (r_3774)
   phosphatidylethanolamine (1-16:1, 2-16:1) [mitochondrial membrane] <-> phosphatidylethanolamine (1-16:1, 2-16:1) [endoplasmic reticulum membrane]

1828. phosphatidylethanolamine (1-16:1, 2-16:1) [endoplasmic reticulum membrane] SLIME rxn (r_3998)
   phosphatidylethanolamine (1-16:1, 2-16:1) [endoplasmic reticulum membrane] -> 0.687939 phosphatidylethanolamine backbone [endoplasmic reticulum membrane] + 0.508826 C16:1 chain [cytoplasm]
   Note: NOTES: pseudo-reaction part of the SLIMEr formalism (PR #112); units in mg/gDWh

1829. phosphatidylethanolamine (1-16:1, 2-16:1) transport, ER membrane-lipid particle (r_3740)
   phosphatidylethanolamine (1-16:1, 2-16:1) [endoplasmic reticulum membrane] <-> phosphatidylethanolamine (1-16:1, 2-16:1) [lipid particle]

1830. phosphatidylethanolamine (1-16:1, 2-16:1) transport, Golgi membrane-ER membrane (r_3822)
   phosphatidylethanolamine (1-16:1, 2-16:1) [Golgi membrane] <-> phosphatidylethanolamine (1-16:1, 2-16:1) [endoplasmic reticulum membrane]
   Genes: DNF2 [YDR093W]

1831. phosphatidylethanolamine (1-16:1, 2-16:1) transport, vacuolar membrane-ER membrane (r_3854)
   phosphatidylethanolamine (1-16:1, 2-16:1) [vacuolar membrane] <-> phosphatidylethanolamine (1-16:1, 2-16:1) [endoplasmic reticulum membrane]

1832. phosphatidylethanolamine (1-16:1, 2-16:1) transport, ER membrane-cell envelope (r_3886)
   phosphatidylethanolamine (1-16:1, 2-16:1) [endoplasmic reticulum membrane] <-> phosphatidylethanolamine (1-16:1, 2-16:1) [cell envelope]
   Genes: DNF2 [YDR093W]

1833. phosphatidylethanolamine (1-18:0, 2-16:1) transport, mitochondrial membrane-ER membrane (r_3775)
   phosphatidylethanolamine (1-18:0, 2-16:1) [mitochondrial membrane] <-> phosphatidylethanolamine (1-18:0, 2-16:1) [endoplasmic reticulum membrane]

1834. phosphatidylethanolamine (1-18:0, 2-16:1) [endoplasmic reticulum membrane] SLIME rxn (r_3999)
   phosphatidylethanolamine (1-18:0, 2-16:1) [endoplasmic reticulum membrane] -> 0.718008 phosphatidylethanolamine backbone [endoplasmic reticulum membrane] + 0.254413 C16:1 chain [cytoplasm] + 0.284483 C18:0 chain [cytoplasm]
   Note: NOTES: pseudo-reaction part of the SLIMEr formalism (PR #112); units in mg/gDWh

1835. phosphatidylethanolamine (1-18:0, 2-16:1) transport, ER membrane-lipid particle (r_3741)
   phosphatidylethanolamine (1-18:0, 2-16:1) [endoplasmic reticulum membrane] <-> phosphatidylethanolamine (1-18:0, 2-16:1) [lipid particle]

1836. phosphatidylethanolamine (1-18:0, 2-16:1) transport, Golgi membrane-ER membrane (r_3823)
   phosphatidylethanolamine (1-18:0, 2-16:1) [Golgi membrane] <-> phosphatidylethanolamine (1-18:0, 2-16:1) [endoplasmic reticulum membrane]
   Genes: DNF2 [YDR093W]

1837. phosphatidylethanolamine (1-18:0, 2-16:1) transport, vacuolar membrane-ER membrane (r_3855)
   phosphatidylethanolamine (1-18:0, 2-16:1) [vacuolar membrane] <-> phosphatidylethanolamine (1-18:0, 2-16:1) [endoplasmic reticulum membrane]

1838. phosphatidylethanolamine (1-18:0, 2-16:1) transport, ER membrane-cell envelope (r_3887)
   phosphatidylethanolamine (1-18:0, 2-16:1) [endoplasmic reticulum membrane] <-> phosphatidylethanolamine (1-18:0, 2-16:1) [cell envelope]
   Genes: DNF2 [YDR093W]

1839. phosphatidylethanolamine (1-18:1, 2-16:1) transport, mitochondrial membrane-ER membrane (r_3776)
   phosphatidylethanolamine (1-18:1, 2-16:1) [mitochondrial membrane] <-> phosphatidylethanolamine (1-18:1, 2-16:1) [endoplasmic reticulum membrane]

1840. phosphatidylethanolamine (1-18:1, 2-16:1) [endoplasmic reticulum membrane] SLIME rxn (r_4000)
   phosphatidylethanolamine (1-18:1, 2-16:1) [endoplasmic reticulum membrane] -> 0.715992 phosphatidylethanolamine backbone [endoplasmic reticulum membrane] + 0.254413 C16:1 chain [cytoplasm] + 0.282467 C18:1 chain [cytoplasm]
   Note: NOTES: pseudo-reaction part of the SLIMEr formalism (PR #112); units in mg/gDWh

1841. phosphatidylethanolamine (1-18:1, 2-16:1) transport, ER membrane-lipid particle (r_3742)
   phosphatidylethanolamine (1-18:1, 2-16:1) [endoplasmic reticulum membrane] <-> phosphatidylethanolamine (1-18:1, 2-16:1) [lipid particle]

1842. phosphatidylethanolamine (1-18:1, 2-16:1) transport, Golgi membrane-ER membrane (r_3824)
   phosphatidylethanolamine (1-18:1, 2-16:1) [Golgi membrane] <-> phosphatidylethanolamine (1-18:1, 2-16:1) [endoplasmic reticulum membrane]
   Genes: DNF2 [YDR093W]

1843. phosphatidylethanolamine (1-18:1, 2-16:1) transport, vacuolar membrane-ER membrane (r_3856)
   phosphatidylethanolamine (1-18:1, 2-16:1) [vacuolar membrane] <-> phosphatidylethanolamine (1-18:1, 2-16:1) [endoplasmic reticulum membrane]

1844. phosphatidylethanolamine (1-18:1, 2-16:1) transport, ER membrane-cell envelope (r_3888)
   phosphatidylethanolamine (1-18:1, 2-16:1) [endoplasmic reticulum membrane] <-> phosphatidylethanolamine (1-18:1, 2-16:1) [cell envelope]
   Genes: DNF2 [YDR093W]

1845. phosphatidylethanolamine (1-16:0, 2-18:1) transport, mitochondrial membrane-ER membrane (r_3777)
   phosphatidylethanolamine (1-16:0, 2-18:1) [mitochondrial membrane] <-> phosphatidylethanolamine (1-16:0, 2-18:1) [endoplasmic reticulum membrane]

1846. phosphatidylethanolamine (1-16:0, 2-18:1) [endoplasmic reticulum membrane] SLIME rxn (r_4001)
   phosphatidylethanolamine (1-16:0, 2-18:1) [endoplasmic reticulum membrane] -> 0.718008 phosphatidylethanolamine backbone [endoplasmic reticulum membrane] + 0.256429 C16:0 chain [cytoplasm] + 0.282467 C18:1 chain [cytoplasm]
   Note: NOTES: pseudo-reaction part of the SLIMEr formalism (PR #112); units in mg/gDWh

1847. phosphatidylethanolamine (1-16:0, 2-18:1) transport, ER membrane-lipid particle (r_3743)
   phosphatidylethanolamine (1-16:0, 2-18:1) [endoplasmic reticulum membrane] <-> phosphatidylethanolamine (1-16:0, 2-18:1) [lipid particle]

1848. phosphatidylethanolamine (1-16:0, 2-18:1) transport, Golgi membrane-ER membrane (r_3825)
   phosphatidylethanolamine (1-16:0, 2-18:1) [Golgi membrane] <-> phosphatidylethanolamine (1-16:0, 2-18:1) [endoplasmic reticulum membrane]
   Genes: DNF2 [YDR093W]

1849. phosphatidylethanolamine (1-16:0, 2-18:1) transport, vacuolar membrane-ER membrane (r_3857)
   phosphatidylethanolamine (1-16:0, 2-18:1) [vacuolar membrane] <-> phosphatidylethanolamine (1-16:0, 2-18:1) [endoplasmic reticulum membrane]

1850. phosphatidylethanolamine (1-16:0, 2-18:1) transport, ER membrane-cell envelope (r_3889)
   phosphatidylethanolamine (1-16:0, 2-18:1) [endoplasmic reticulum membrane] <-> phosphatidylethanolamine (1-16:0, 2-18:1) [cell envelope]
   Genes: DNF2 [YDR093W]

1851. phosphatidylethanolamine (1-16:1, 2-18:1) transport, mitochondrial membrane-ER membrane (r_3778)
   phosphatidylethanolamine (1-16:1, 2-18:1) [mitochondrial membrane] <-> phosphatidylethanolamine (1-16:1, 2-18:1) [endoplasmic reticulum membrane]

1852. phosphatidylethanolamine (1-16:1, 2-18:1) [endoplasmic reticulum membrane] SLIME rxn (r_4002)
   phosphatidylethanolamine (1-16:1, 2-18:1) [endoplasmic reticulum membrane] -> 0.715992 phosphatidylethanolamine backbone [endoplasmic reticulum membrane] + 0.254413 C16:1 chain [cytoplasm] + 0.282467 C18:1 chain [cytoplasm]
   Note: NOTES: pseudo-reaction part of the SLIMEr formalism (PR #112); units in mg/gDWh

1853. phosphatidylethanolamine (1-16:1, 2-18:1) transport, ER membrane-lipid particle (r_3744)
   phosphatidylethanolamine (1-16:1, 2-18:1) [endoplasmic reticulum membrane] <-> phosphatidylethanolamine (1-16:1, 2-18:1) [lipid particle]

1854. phosphatidylethanolamine (1-16:1, 2-18:1) transport, Golgi membrane-ER membrane (r_3826)
   phosphatidylethanolamine (1-16:1, 2-18:1) [Golgi membrane] <-> phosphatidylethanolamine (1-16:1, 2-18:1) [endoplasmic reticulum membrane]
   Genes: DNF2 [YDR093W]

1855. phosphatidylethanolamine (1-16:1, 2-18:1) transport, vacuolar membrane-ER membrane (r_3858)
   phosphatidylethanolamine (1-16:1, 2-18:1) [vacuolar membrane] <-> phosphatidylethanolamine (1-16:1, 2-18:1) [endoplasmic reticulum membrane]

1856. phosphatidylethanolamine (1-16:1, 2-18:1) transport, ER membrane-cell envelope (r_3890)
   phosphatidylethanolamine (1-16:1, 2-18:1) [endoplasmic reticulum membrane] <-> phosphatidylethanolamine (1-16:1, 2-18:1) [cell envelope]
   Genes: DNF2 [YDR093W]

1857. phosphatidylethanolamine (1-18:0, 2-18:1) transport, mitochondrial membrane-ER membrane (r_3779)
   phosphatidylethanolamine (1-18:0, 2-18:1) [mitochondrial membrane] <-> phosphatidylethanolamine (1-18:0, 2-18:1) [endoplasmic reticulum membrane]

1858. phosphatidylethanolamine (1-18:0, 2-18:1) [endoplasmic reticulum membrane] SLIME rxn (r_4003)
   phosphatidylethanolamine (1-18:0, 2-18:1) [endoplasmic reticulum membrane] -> 0.746062 phosphatidylethanolamine backbone [endoplasmic reticulum membrane] + 0.284483 C18:0 chain [cytoplasm] + 0.282467 C18:1 chain [cytoplasm]
   Note: NOTES: pseudo-reaction part of the SLIMEr formalism (PR #112); units in mg/gDWh

1859. phosphatidylethanolamine (1-18:0, 2-18:1) transport, ER membrane-lipid particle (r_3745)
   phosphatidylethanolamine (1-18:0, 2-18:1) [endoplasmic reticulum membrane] <-> phosphatidylethanolamine (1-18:0, 2-18:1) [lipid particle]

1860. phosphatidylethanolamine (1-18:0, 2-18:1) transport, Golgi membrane-ER membrane (r_3827)
   phosphatidylethanolamine (1-18:0, 2-18:1) [Golgi membrane] <-> phosphatidylethanolamine (1-18:0, 2-18:1) [endoplasmic reticulum membrane]
   Genes: DNF2 [YDR093W]